A KEGG organism pathway
Organism: Thermoanaerobacterium thermosaccharolyticum DSM 571 (Prokaryotes > Bacteria > Clostridia > Thermoanaerobacterium)
Derived from the reference map by orthology, which does not show that the pathway is active here.

## Reaction sequence 1 (genes listed for only part of it)
1) Acetyl-CoA + Oxaloacetate <=> Citrate. Reaction R00351. No gene is listed for this step.
2) Citrate <=> Isocitrate. Citrate <=> cis-Aconitate + H2O (R01325, EC 4.2.1.3). Catalysed by aconitate hydratase: Tthe_2228. Then: Isocitrate <=> cis-Aconitate + H2O (R01900, EC 4.2.1.3). Catalysed by aconitate hydratase: Tthe_2228. Alternatively: Citrate <=> Isocitrate (R01324, EC 4.2.1.3). Catalysed by aconitate hydratase: Tthe_2228.
3) Isocitrate => 2-Oxoglutarate. Isocitrate + NADP+ <=> Oxalosuccinate + NADPH + H+ (R01899, EC 1.1.1.42). Catalysed by isocitrate dehydrogenase: Tthe_2244. Then: Oxalosuccinate <=> 2-Oxoglutarate + CO2 (R00268, EC 1.1.1.42). Catalysed by isocitrate dehydrogenase: Tthe_2244. Alternatively: Isocitrate + NADP+ <=> 2-Oxoglutarate + CO2 + NADPH + H+ (R00267, EC 1.1.1.42). Catalysed by isocitrate dehydrogenase: Tthe_2244.
4) 2-Oxoglutarate + Enzyme N6-(lipoyl)lysine => [Dihydrolipoyllysine-residue succinyltransferase] S-succinyldihydrolipoyllysine. Reaction R00621 then R03316 or R01700. No gene is listed for this step.
5) [Dihydrolipoyllysine-residue succinyltransferase] S-succinyldihydrolipoyllysine <=> Succinyl-CoA + Enzyme N6-(dihydrolipoyl)lysine. Reaction R02570. No gene is listed for this step.
6) Enzyme N6-(dihydrolipoyl)lysine <=> Enzyme N6-(lipoyl)lysine. Enzyme N6-(dihydrolipoyl)lysine + NAD+ <=> Enzyme N6-(lipoyl)lysine + NADH + H+ (R07618, EC 1.8.1.4). Catalysed by dihydrolipoyl dehydrogenase: Tthe_1955.
* Alternative to steps 4-5: 2-Oxoglutarate <=> Succinyl-CoA. 2 Reduced ferredoxin + Succinyl-CoA + CO2 + 2 H+ <=> 2 Oxidized ferredoxin + 2-Oxoglutarate + CoA (R01197, EC 1.2.7.11, 1.2.7.3). Catalysed by 2-oxoglutarate/2-oxoacid ferredoxin oxidoreductase subunit alpha: Tthe_0488, Tthe_2603; 2-oxoglutarate/2-oxoacid ferredoxin oxidoreductase subunit beta: Tthe_0489, Tthe_2604; 2-oxoglutarate ferredoxin oxidoreductase subunit delta: Tthe_0487; 2-oxoglutarate ferredoxin oxidoreductase subunit gamma: Tthe_0490.
7) Succinyl-CoA <=> Succinate. Succinyl-CoA + Acetate <=> Acetyl-CoA + Succinate (R10343, EC 2.8.3.18). Catalysed by succinyl-CoA:acetate CoA-transferase: Tthe_1655.
8) Succinate <=> Fumarate. Reaction R02164. No gene is listed for this step.
9) Fumarate <=> (S)-Malate. (S)-Malate <=> Fumarate + H2O (R01082, EC 4.2.1.2). Catalysed by fumarate hydratase subunit alpha: Tthe_0069; fumarate hydratase subunit beta: Tthe_0070.
10) (S)-Malate => Oxaloacetate. Reaction R00342 or R00361. No gene is listed for this step.

## Further reactions
* Pyruvate <=> Acetyl-CoA. 2 Reduced ferredoxin + Acetyl-CoA + CO2 + 2 H+ <=> 2 Oxidized ferredoxin + Pyruvate + CoA (R01196, EC 1.2.7.1, 1.2.7.11). Catalysed by 2-oxoglutarate/2-oxoacid ferredoxin oxidoreductase subunit alpha: Tthe_0488, Tthe_2603; 2-oxoglutarate/2-oxoacid ferredoxin oxidoreductase subunit beta: Tthe_0489, Tthe_2604; pyruvate-ferredoxin/flavodoxin oxidoreductase: Tthe_0338, Tthe_2243.

## Compounds on the reference map, across all species
Pyruvate; Acetyl-CoA; 2-Oxoglutarate; Oxaloacetate; Succinate; Thiamin diphosphate; Phosphoenolpyruvate; Succinyl-CoA; Fumarate; (S)-Malate; Citrate; Isocitrate; cis-Aconitate; 2-(alpha-Hydroxyethyl)thiamine diphosphate; Oxalosuccinate; 3-Carboxy-1-hydroxypropyl-ThPP; Enzyme N6-(lipoyl)lysine; Enzyme N6-(dihydrolipoyl)lysine; [Dihydrolipoyllysine-residue succinyltransferase] S-succinyldihydrolipoyllysine; [Dihydrolipoyllysine-residue acetyltransferase] S-acetyldihydrolipoyllysine

The pathway described above: Citrate cycle (TCA cycle) - Thermoanaerobacterium thermosaccharolyticum DSM 571
KEGG pathway ttm00020
Class: Metabolism > Carbohydrate metabolism

The citrate cycle (TCA cycle, Krebs cycle) is an important aerobic pathway for the final steps of the oxidation of carbohydrates and fatty acids. The cycle starts with acetyl-CoA, the activated form of acetate, derived from glycolysis and pyruvate oxidation for carbohydrates and from beta oxidation of fatty acids. The two-carbon acetyl group in acetyl-CoA is transferred to the four-carbon compound of oxaloacetate to form the six-carbon compound of citrate. In a series of reactions two carbons in citrate are oxidized to CO2 and the reaction pathway supplies NADH for use in the oxidative phosphorylation and other metabolic processes. The pathway also supplies important precursor metabolites including 2-oxoglutarate. At the end of the cycle the remaining four-carbon part is transformed back to oxaloacetate. According to the genome sequence data, many organisms seem to lack genes for the full cycle, but contain genes for specific segments.

## Modules complete in this genome
* Pyruvate oxidation, pyruvate => acetyl-CoA (M00307)

## Related pathways
* Glycolysis / Gluconeogenesis; Fatty acid biosynthesis; Fatty acid degradation; Oxidative phosphorylation; Arginine biosynthesis; Alanine, aspartate and glutamate metabolism; Valine, leucine and isoleucine degradation; Tyrosine metabolism; D-Amino acid metabolism; Glyoxylate and dicarboxylate metabolism
